# Coenzyme metabolism > iron-sulfur cluster assembly machinery > mitochondrial ISC system > transfer phase > assembly factor (INDL)

Organism: Solanum lycopersicum
Source: MapMan bin assignment (MapMan store resource 539)

Genes assigned to this bin (1):
- LOC101258869 (iron-sulfur protein required for NADH dehydrogenase, mitochondrial)

Identifier: 7.11.2.2.3
Parent bin: Coenzyme metabolism > iron-sulfur cluster assembly machinery > mitochondrial ISC system > transfer phase
